One subsystem of EMBL GEMs Amycolatopsis xylanica CPCC 202699, a genome-scale metabolic model of Amycolatopsis xylanica CPCC 202699: 18 reactions and 10 genes.
The model file names no subsystems; reactions are grouped by the subsystem or pathway that their identifiers have in BiGG, VMH, KEGG or MetaCyc, so a group may be only a fragment of its pathway.

1. Catechol 2 3 dioxygenase, EC 1.13.11.2
   O2 + Catechol → 2-Hydroxymuconate semialdehyde  (cytosol)
   Genes: WP_091286533.1

2. 2 Hydroxymuconate semialdehyde, EC 1.2.1.85
   H2O + Nicotinamide adenine dinucleotide + 2-Hydroxymuconate semialdehyde → 3 H+ + Nicotinamide adenine dinucleotide - reduced + 2-Hydroxymuconate  (cytosol)
   Genes: WP_091287860.1

3. 4 oxalocrotonate tautomerase, EC 5.3.2.6
   2-Hydroxymuconate ⇌ 4-oxalocrotonate  (cytosol)
   Genes: WP_091287885.1

4. 4 oxalocrotonate decarboxylase
   H+ + 4-oxalocrotonate → CO2 + 2-Oxopent-4-enoate  (cytosol)
   Genes: WP_091290465.1

5. 2 hydroxymuconic semi aldehyde, EC 3.7.1.9
   H2O + 2-Hydroxymuconate semialdehyde → Formate + 2 H+ + 2-Oxopent-4-enoate  (cytosol)
   Genes: WP_091298283.1

6. Toluene monooxygenase  pWW0, EC 1.14.13.-
   H+ + Nicotinamide adenine dinucleotide - reduced + O2 + P-methyltoluene → H2O + Nicotinamide adenine dinucleotide + 4-methylbenzyl alcohol  (cytosol)
   Genes: WP_091287542.1 and WP_091290699.1

7. Benzyl alcohol dehydrogenase, EC 1.1.1.90
   Nicotinamide adenine dinucleotide + 4-methylbenzyl alcohol → H+ + Nicotinamide adenine dinucleotide - reduced + P-methylbenzaldehyde  (cytosol)

8. Benzaldehyde dehydrogenase, EC 1.2.1.28, 1.2.1.3, 1.2.1.7
   H2O + Nicotinamide adenine dinucleotide + P-methylbenzaldehyde → 2 H+ + Nicotinamide adenine dinucleotide - reduced + P-toluate  (cytosol)
   Genes: WP_091290313.1

9. Benzoate 1 2 dioxygenase, EC 1.14.12.-
   H+ + Nicotinamide adenine dinucleotide - reduced + O2 + P-toluate → Nicotinamide adenine dinucleotide + Cis-1,2-Dihydroxy-4-methylcyclohexa-3,5-diene-1-carboxylate  (cytosol)

10. 1 2 dihydrodihydroxybenzoate dehydrogenase, EC 1.3.1.67
   Nicotinamide adenine dinucleotide + Cis-1,2-Dihydroxy-4-methylcyclohexa-3,5-diene-1-carboxylate → CO2 + Nicotinamide adenine dinucleotide - reduced + 4-Methylcatechol  (cytosol)
   Genes: WP_091295867.1

11. Catechol 2 3 dioxygenase, EC 1.13.11.2
   O2 + 4-Methylcatechol → H+ + 2-Hydroxy-5-methyl-cis,cis-muconic semialdehyde  (cytosol)
   Genes: WP_091286533.1

12. 2 Hydroxymuconate semialdehyde, EC 1.2.1.85
   H2O + Nicotinamide adenine dinucleotide + 2-Hydroxy-5-methyl-cis,cis-muconic semialdehyde → 2 H+ + Nicotinamide adenine dinucleotide - reduced + 2-Hydroxy-5-methyl-cis,cis-muconate  (cytosol)
   Genes: WP_091287860.1

13. 4 oxalocrotonate tautomerase  pXylene, EC 5.3.2.6
   2-Hydroxy-5-methyl-cis,cis-muconate ⇌ 2-oxo-5-methyl-cis-muconate  (cytosol)
   Genes: WP_091287885.1

14. 4 oxalocrotonate decarboxylase p xylene, EC 4.1.1.77
   H+ + 2-oxo-5-methyl-cis-muconate → CO2 + 2-Hydroxy-cis-hex-2,4-dienoate  (cytosol)
   Genes: WP_091290465.1

15. 2 oxopent 4 enoate hydratase p xylene, EC 4.2.1.132
   H2O + 2-Hydroxy-cis-hex-2,4-dienoate → 4-Hydroxy-2-oxohexanoic acid  (cytosol)
   Genes: WP_091288185.1

16. 4-hydroxy-2-oxopentanoate aldolase(p-xylene), EC 4.1.3.43
   4-Hydroxy-2-oxohexanoic acid → Propanal + Pyruvate  (cytosol)

17. 2 hydroxymuconic semi aldehyde  p xylene, EC 3.7.1.9
   H2O + 2-Hydroxy-5-methyl-cis,cis-muconic semialdehyde → Formate + H+ + 2-Hydroxy-cis-hex-2,4-dienoate  (cytosol)
   Genes: WP_091298283.1

18. Toluene monooxygenase  pWW0, EC 1.14.13, 1.14.13.
   H+ + Nicotinamide adenine dinucleotide - reduced + O2 + Toluene → H2O + Nicotinamide adenine dinucleotide + Benzyl alcohol  (cytosol)
   Genes: WP_091287542.1 and WP_091290699.1

Genes: WP_091290313.1, WP_091286533.1, WP_091290465.1, WP_091287885.1, WP_091295867.1, WP_091287860.1, WP_091298283.1, WP_091288185.1, WP_091287542.1, WP_091290699.1

Subsystem: Aromatic Compounds Degradation, Toluene Pathway